Gut microbiome atlas model msp_0049: Primary bile acid biosynthesis
Organism: unclassified Lachnoclostridium (metagenomic species pangenome msp_0049)
14 reactions.
The model file names no subsystems; reactions are grouped by the subsystem or pathway that their identifiers have in BiGG, VMH, KEGG or MetaCyc, so a group may be only a fragment of its pathway.

- H2O + Taurocholate <-> Taurine + Cholate in the cytosol. Taurocholate amidohydrolase (EC 3.5.1.24), no gene assigned.
- H2O + Taurochenodeoxycholate <-> Taurine + Chenodiol in the cytosol. chenodeoxycholoyltaurine amidohydrolase (EC 3.5.1.24, 3.5.1.74), no gene assigned.
- ATP + CoA + H+ + Chenodiol -> PPi + AMP + Chenodeoxycholoyl-CoA in the cytosol. Chenodeoxycholate:CoA ligase (AMP-forming) (EC 6.2.1.7), no gene assigned.
- H2O + Glycochenodeoxycholate <-> Glycine + Chenodiol in the cytosol. Glycochenodeoxycholate amidohydrolase (EC 3.5.1.24), no gene assigned.
- H2O + Glycocholate <-> Glycine + Cholate in the cytosol. Glycocholate amidohydrolase (EC 3.5.1.24), no gene assigned.
- ATP + CoA + H+ + Cholate -> PPi + AMP + Choloyl-CoA in the cytosol. Cholate:CoA ligase (AMP-forming) (EC 6.2.1.7), no gene assigned.
- H2O + 3alpha,7alpha-Dihydroxy-5beta-cholest-24-enoyl-CoA <-> 3alpha,7alpha,24-Trihydroxy-5beta-cholestanoyl-CoA in the cytosol. rxn03286 (EC 4.2.1.-), no gene assigned.
- NADH + H+ + 3alpha,7alpha-Dihydroxy-5beta-24-oxocholestanoyl-CoA -> NAD + 3alpha,7alpha,24-Trihydroxy-5beta-cholestanoyl-CoA in the cytosol. rxn03287 (EC 1.1.1.-), no gene assigned.
- NADH + H+ + 3alpha,7alpha,12alpha-Trihydroxy-5beta-24-oxocholestanoyl-CoA -> NAD + 3alpha,7alpha,12alpha,24-Tetrahydroxy-5beta-cholestanoyl-CoA in the cytosol. rxn03289 (EC 1.1.1.-), no gene assigned.
- 3alpha,7alpha,12alpha,24-Tetrahydroxy-5beta-cholestanoyl-CoA <-> H2O + 3alpha,7alpha,12alpha-Trihydroxy-5beta-cholest-24-enoyl-CoA in the cytosol. (24R,25R)-3alpha,7alpha,12alpha,24-tetrahydroxy-5beta-cholestanoyl- (EC 4.2.1.107, 4.2.1.-), no gene assigned.
- NADH + H+ + 7alpha-Hydroxy-5beta-cholestan-3-one -> NAD + 5beta-Cholestane-3alpha,7alpha-diol in the cytosol. 3alpha,7alpha-Dihydroxy-5beta-cholestane:NAD+ oxidoreductase (EC 1.1.1.50, 1.1.1.53), no gene assigned.
- NADPH + H+ + 7alpha-Hydroxy-5beta-cholestan-3-one -> NADP + 5beta-Cholestane-3alpha,7alpha-diol in the cytosol. 3alpha,7alpha-Dihydroxy-5beta-cholestane:NADP+ oxidoreductase (EC 1.1.1.50, 1.1.1.53), no gene assigned.
- NADH + H+ + 7alpha,12alpha-Dihydroxy-5beta-cholestan-3-one -> NAD + 3alpha,7alpha,12alpha-Trihydroxycoprostane in the cytosol. 3alpha,7alpha,12alpha-Trihydroxy-5beta-cholestane:NAD+ (EC 1.1.1.50, 1.1.1.53), no gene assigned.
- NADPH + H+ + 7alpha,12alpha-Dihydroxy-5beta-cholestan-3-one -> NADP + 3alpha,7alpha,12alpha-Trihydroxycoprostane in the cytosol. 3alpha,7alpha,12alpha-Trihydroxy-5beta-cholestane:NADP+ (EC 1.1.1.50, 1.1.1.53), no gene assigned.